Organism: Devosia soli. Proteins placed by automatic annotation (unreviewed entries).

Sub-pathway: 2-hydroxy-3-oxobutyl phosphate from D-ribulose 5-phosphate
Step 1 of 1: 3,4-dihydroxy-2-butanone-4-phosphate synthase (EC 4.1.99.12); GTP cyclohydrolase II (EC 3.5.4.25). Genes: ribBA (GGR20_000973, A0A7W6ILE1)
  D-ribulose 5-phosphate = (2S)-2-hydroxy-3-oxobutyl phosphate + formate + H(+) [RHEA:18457]
  GTP + 4 H2O = 2,5-diamino-6-hydroxy-4-(5-phosphoribosylamino)-pyrimidine + formate + 2 phosphate + 3 H(+) [RHEA:23704]

Sub-pathway: 5-amino-6-(D-ribitylamino)uracil from GTP
Step 2 of 4: diaminohydroxyphosphoribosylaminopyrimidine deaminase (EC 3.5.4.26); 5-amino-6-(5-phosphoribosylamino)uracil reductase (EC 1.1.1.193). Genes: GGR20_000971 (A0A7W6IKP0)
  2,5-diamino-6-hydroxy-4-(5-phosphoribosylamino)-pyrimidine + H2O + H(+) = 5-amino-6-(5-phospho-D-ribosylamino)uracil + NH4(+) [RHEA:21868]
  5-amino-6-(5-phospho-D-ribitylamino)uracil + NADP(+) = 5-amino-6-(5-phospho-D-ribosylamino)uracil + NADPH + H(+) [RHEA:17845]

Sub-pathway: riboflavin from 2-hydroxy-3-oxobutyl phosphate and 5-amino-6-(D-ribitylamino)uracil
Step 1 of 2: 6,7-dimethyl-8-ribityllumazine synthase (EC 2.5.1.78). Genes: ribH (GGR20_000974, A0A7W6IKP3), ribH (GGR20_000434, A0A7W6NAL9)
  (2S)-2-hydroxy-3-oxobutyl phosphate + 5-amino-6-(D-ribitylamino)uracil = 6,7-dimethyl-8-(1-D-ribityl)lumazine + phosphate + 2 H2O + H(+) [RHEA:26152]

Pathway: riboflavin biosynthesis (cofactor biosynthesis) in Devosia soli.
